EMBL GEMs Pseudoalteromonas luteoviolacea S4054249: Transport, Inner Membrane
Organism: Pseudoalteromonas luteoviolacea S4054249
117 reactions and 36 genes.
The model file names no subsystems; reactions are grouped by the subsystem or pathway that their identifiers have in BiGG, VMH, KEGG or MetaCyc, so a group may be only a fragment of its pathway.

- 2-dodecanoyl-sn-glycerol 3-phosphate [periplasm] -> 2-dodecanoyl-sn-glycerol 3-phosphate [cytosol]. 2-Acyl-sn-glycero-3-phosphatidate (n-C12:0) transporter via facilitated diffusion (periplasm), no gene assigned.
- 2-tetradecanoyl-sn-glycerol 3-phosphate [periplasm] -> 2-tetradecanoyl-sn-glycerol 3-phosphate [cytosol]. 2-Acyl-sn-glycero-3-phosphatidate (n-C14:0) transporter via facilitated diffusion (periplasm), no gene assigned.
- 2-tetradec-7-enoyl-sn-glycerol 3-phosphate [periplasm] -> 2-tetradec-7-enoyl-sn-glycerol 3-phosphate [cytosol]. 2-Acyl-sn-glycero-3-phosphatidate (n-C14:1) transporter via facilitated diffusion (periplasm), no gene assigned.
- 2-hexadecanoyl-sn-glycerol 3-phosphate [periplasm] -> 2-hexadecanoyl-sn-glycerol 3-phosphate [cytosol]. 2-Acyl-sn-glycero-3-phosphatidate (n-C16:0) transporter via facilitated diffusion (periplasm), no gene assigned.
- 2-hexadec-9-enoyl-sn-glycerol 3-phosphate [periplasm] -> 2-hexadec-9-enoyl-sn-glycerol 3-phosphate [cytosol]. 2-Acyl-sn-glycero-3-phosphatidate (n-C16:1) transporter via facilitated diffusion (periplasm), no gene assigned.
- 2-octadecanoyl-sn-glycerol 3-phosphate [periplasm] -> 2-octadecanoyl-sn-glycerol 3-phosphate [cytosol]. 2-Acyl-sn-glycero-3-phosphatidate (n-C18:0) transporter via facilitated diffusion (periplasm), no gene assigned.
- 2-octadec-11-enoyl-sn-glycerol 3-phosphate [periplasm] -> 2-octadec-11-enoyl-sn-glycerol 3-phosphate [cytosol]. 2-Acyl-sn-glycero-3-phosphatidate (n-C18:1) transporter via facilitated diffusion (periplasm), no gene assigned.
- 2-Acyl-sn-glycero-3-phosphoethanolamine (n-C12:0) [periplasm] -> 2-Acyl-sn-glycero-3-phosphoethanolamine (n-C12:0) [cytosol]. 2-Acyl-sn-glycero-3-phosphoethanolamine (n-C12:0) transporter via facilitated diffusion (periplasm), no gene assigned.
- 2-Acyl-sn-glycero-3-phosphoethanolamine (n-C14:0) [periplasm] -> 2-Acyl-sn-glycero-3-phosphoethanolamine (n-C14:0) [cytosol]. 2-Acyl-sn-glycero-3-phosphoethanolamine (n-C14:0) transporter via facilitated diffusion (periplasm), no gene assigned.
- 2-Acyl-sn-glycero-3-phosphoethanolamine (n-C14:1) [periplasm] -> 2-Acyl-sn-glycero-3-phosphoethanolamine (n-C14:1) [cytosol]. 2-Acyl-sn-glycero-3-phosphoethanolamine (n-C14:1) transporter via facilitated diffusion (periplasm), no gene assigned.
- 2-Acyl-sn-glycero-3-phosphoethanolamine (n-C16:0) [periplasm] -> 2-Acyl-sn-glycero-3-phosphoethanolamine (n-C16:0) [cytosol]. 2-Acyl-sn-glycero-3-phosphoethanolamine (n-C16:0) transporter via facilitated diffusion (periplasm), no gene assigned.
- 2-Acyl-sn-glycero-3-phosphoethanolamine (n-C16:1) [periplasm] -> 2-Acyl-sn-glycero-3-phosphoethanolamine (n-C16:1) [cytosol]. 2-Acyl-sn-glycero-3-phosphoethanolamine (n-C16:1) transporter via facilitated diffusion (periplasm), no gene assigned.
- 2-Acyl-sn-glycero-3-phosphoethanolamine (n-C18:0) [periplasm] -> 2-Acyl-sn-glycero-3-phosphoethanolamine (n-C18:0) [cytosol]. 2-Acyl-sn-glycero-3-phosphoethanolamine (n-C18:0) transporter via facilitated diffusion (periplasm), no gene assigned.
- 2-Acyl-sn-glycero-3-phosphoethanolamine (n-C18:1) [periplasm] -> 2-Acyl-sn-glycero-3-phosphoethanolamine (n-C18:1) [cytosol]. 2-Acyl-sn-glycero-3-phosphoethanolamine (n-C18:1) transporter via facilitated diffusion (periplasm), no gene assigned.
- 2-Acyl-sn-glycero-3-phosphoglycerol (n-C12:0) [periplasm] -> 2-Acyl-sn-glycero-3-phosphoglycerol (n-C12:0) [cytosol]. 2-Acyl-sn-glycero-3-phosphoglycerol (n-C12:0) transporter via facilitated diffusion (periplasm), no gene assigned.
- 2-Acyl-sn-glycero-3-phosphoglycerol (n-C14:0) [periplasm] -> 2-Acyl-sn-glycero-3-phosphoglycerol (n-C14:0) [cytosol]. 2-Acyl-sn-glycero-3-phosphoglycerol (n-C14:0) transporter via facilitated diffusion (periplasm), no gene assigned.
- 2-Acyl-sn-glycero-3-phosphoglycerol (n-C14:1) [periplasm] -> 2-Acyl-sn-glycero-3-phosphoglycerol (n-C14:1) [cytosol]. 2-Acyl-sn-glycero-3-phosphoglycerol (n-C14:1) transporter via facilitated diffusion (periplasm), no gene assigned.
- 2-Acyl-sn-glycero-3-phosphoglycerol (n-C16:0) [periplasm] -> 2-Acyl-sn-glycero-3-phosphoglycerol (n-C16:0) [cytosol]. 2-Acyl-sn-glycero-3-phosphoglycerol (n-C16:0) transporter via facilitated diffusion (periplasm), no gene assigned.
- 2-Acyl-sn-glycero-3-phosphoglycerol (n-C16:1) [periplasm] -> 2-Acyl-sn-glycero-3-phosphoglycerol (n-C16:1) [cytosol]. 2-Acyl-sn-glycero-3-phosphoglycerol (n-C16:1) transporter via facilitated diffusion (periplasm), no gene assigned.
- 2-Acyl-sn-glycero-3-phosphoglycerol (n-C18:0) [periplasm] -> 2-Acyl-sn-glycero-3-phosphoglycerol (n-C18:0) [cytosol]. 2-Acyl-sn-glycero-3-phosphoglycerol (n-C18:0) transporter via facilitated diffusion (periplasm), no gene assigned.
- 2-Acyl-sn-glycero-3-phosphoglycerol (n-C18:1) [periplasm] -> 2-Acyl-sn-glycero-3-phosphoglycerol (n-C18:1) [cytosol]. 2-Acyl-sn-glycero-3-phosphoglycerol (n-C18:1) transporter via facilitated diffusion (periplasm), no gene assigned.
- H+ [periplasm] + 3,4-Dihydroxybenzoate [periplasm] <-> H+ [cytosol] + 3,4-Dihydroxybenzoate [cytosol]. 3,4DHBZ1t LPAREN pp RPAREN, no gene assigned.
- H+ [periplasm] + 4-Hydroxyphenylacetate [periplasm] -> H+ [cytosol] + 4-Hydroxyphenylacetate [cytosol]. 4 hydroxyphenylacetate transport in via proton symport periplasm, encoded by WP_046358398.1.
- Acetoacetate [periplasm] + H+ [periplasm] <-> Acetoacetate [cytosol] + H+ [cytosol]. Acetoacetate transport via proton symport  (periplasm), encoded by WP_046355818.1.
- Acetate [periplasm] + H+ [periplasm] <-> Acetate [cytosol] + H+ [cytosol]. Acetate reversible transport via proton symport (periplasm), encoded by WP_046354189.1.
- Acetate [periplasm] + Sodium [periplasm] <-> Acetate [cytosol] + Sodium [cytosol]. Na+/Acetate symport (periplasm), encoded by WP_046354189.1.
- Adenine [periplasm] + H+ [periplasm] <-> Adenine [cytosol] + H+ [cytosol]. Adenine transport via proton symport (reversible) (periplasm), encoded by WP_046356376.1.
- Adenosine [periplasm] + H+ [periplasm] <-> Adenosine [cytosol] + H+ [cytosol]. Adenosine transport in via proton symport (periplasm), no gene assigned.
- ATP [cytosol] + H2O [cytosol] + D-Alanyl-D-alanine [periplasm] -> ADP [cytosol] + D-Alanyl-D-alanine [cytosol] + H+ [cytosol] + Phosphate [cytosol]. D-alanyl-D-alanine (DalaDala) transport via ABC system (periplasm), no gene assigned.
- L-Alanine [periplasm] + Sodium [periplasm] -> L-Alanine [cytosol] + Sodium [cytosol]. L-alanine transport in via sodium symport (periplasm), encoded by WP_046358150.1.
- Agmatine [cytosol] + L-Arginine [periplasm] <-> L-Arginine [cytosol] + Agmatine [periplasm]. Arginine/agmatine antiport (periplasm), no gene assigned.
- Arsenite [cytosol] + Sodium [periplasm] -> Sodium [cytosol] + Arsenite [periplasm]. Arsenite transporter via sodium antiport (periplasm), encoded by WP_046356104.1.
- L-Aspartate [periplasm] + H+ [periplasm] -> L-Aspartate [cytosol] + H+ [cytosol]. L-aspartate transport in via proton symport (periplasm), encoded by WP_046355046.1 or WP_046357367.1.
- Butyrate (n-C4:0) [periplasm] + H+ [periplasm] <-> Butyrate (n-C4:0) [cytosol] + H+ [cytosol]. Butyrate transport via proton symport, reversible (periplasm), encoded by WP_046354189.1 or WP_046355818.1.
- Butyrate (n-C4:0) [periplasm] + Sodium [periplasm] -> Butyrate (n-C4:0) [cytosol] + Sodium [cytosol]. Butyrate transport via sodium symport (periplasm), encoded by WP_046354189.1.
- Choline [periplasm] + H+ [periplasm] -> Choline [cytosol] + H+ [cytosol]. Choline transport via proton symport (periplasm), encoded by WP_046357007.1.
- CO2 [periplasm] <-> CO2 [cytosol]. CO2 transporter via diffusion (periplasm), spontaneous (no gene).
- Cytosine [periplasm] + H+ [periplasm] -> Cytosine [cytosol] + H+ [cytosol]. Cytosine transport in via proton symport (periplasm), encoded by WP_046358652.1.
- Deoxyadenosine [periplasm] + H+ [periplasm] -> Deoxyadenosine [cytosol] + H+ [cytosol]. Deoxyadenosine transport in via proton symport (periplasm), no gene assigned.
- D-Alanine [periplasm] + H+ [periplasm] -> D-Alanine [cytosol] + H+ [cytosol]. D-alanine transport in via proton symport (periplasm), no gene assigned.
- Deoxycytidine [periplasm] + H+ [periplasm] -> Deoxycytidine [cytosol] + H+ [cytosol]. Deoxycytidine transport in via proton symport (periplasm), no gene assigned.
- Ethanol [periplasm] <-> Ethanol [cytosol]. Ethanol reversible transport via diffusion (periplasm), spontaneous (no gene).
- ATP [cytosol] + CoA [cytosol] + H+ [periplasm] + Isobutyrate [periplasm] -> AMP [cytosol] + H+ [cytosol] + Diphosphate [cytosol] + Isobutyryl-CoA [cytosol]. Fatty-acid--CoA ligase (isobutanoate transport via vectoral Co-A coupling), no gene assigned.
- GTP [cytosol] + H2O [cytosol] + Fe2+ [periplasm] -> Fe2+ [cytosol] + GDP [cytosol] + H+ [cytosol] + Phosphate [cytosol]. Iron (II) transport via ABC system (GTP) (periplasm), encoded by WP_039608386.1.
- GTP [cytosol] + H2O [cytosol] + Fe3+ [periplasm] -> Fe3+ [cytosol] + GDP [cytosol] + H+ [cytosol] + Phosphate [cytosol]. Iron (III) transport via ABC system (GTP) (periplasm), encoded by WP_039608386.1.
- ATP [cytosol] + Enterochelin [cytosol] + H2O [cytosol] -> ADP [cytosol] + H+ [cytosol] + Phosphate [cytosol] + Enterochelin [periplasm]. Enterochelin transport2 via ABC system periplasm, encoded by WP_046354880.1.
- ATP [cytosol] + H2O [cytosol] + Ferrioxamine-B-fe [periplasm] -> ADP [cytosol] + H+ [cytosol] + Phosphate [cytosol] + Ferrioxamine-B-fe [cytosol]. Ferrioxamine B fe transport via ABC system periplasm, no gene assigned.
- Ferrioxamine-B [periplasm] <-> Ferrioxamine-B [cytosol]. Ferrioxamine B facilitated transport periplasm, no gene assigned.
- Formamide [cytosol] <-> Formamide [periplasm]. Formamide transport, no gene assigned.
- ATP [cytosol] + H2O [cytosol] + Glycerophosphoglycerol [periplasm] -> ADP [cytosol] + Glycerophosphoglycerol [cytosol] + H+ [cytosol] + Phosphate [cytosol]. Sn-glycerol-3-phosphoglycerol transport via ABC system (periplasm), no gene assigned.
- D-Galacturonate [periplasm] + H+ [periplasm] <-> D-Galacturonate [cytosol] + H+ [cytosol]. D-galacturonate transport via proton symport, reversible (periplasm), encoded by WP_080928346.1.
- D-Glucose [periplasm] + H+ [periplasm] -> D-Glucose [cytosol] + H+ [cytosol]. D-glucose transport in via proton symport (periplasm), no gene assigned.
- D-Glucuronate [periplasm] + H+ [periplasm] <-> D-Glucuronate [cytosol] + H+ [cytosol]. D-glucuronate transport via proton symport, reversible (periplasm), encoded by WP_080928346.1.
- L-Glutamate [periplasm] + H+ [periplasm] <-> L-Glutamate [cytosol] + H+ [cytosol]. L-glutamate transport via proton symport, reversible (periplasm), encoded by WP_046355046.1 or WP_046357367.1.
- Phosphate [cytosol] + Glycerol 3-phosphate [periplasm] -> Glycerol 3-phosphate [cytosol] + Phosphate [periplasm]. Glycerol-3-phosphate : phosphate antiporter (periplasm), no gene assigned.
- Glycerol [cytosol] <-> Glycerol [periplasm]. Glycerol transport via channel (periplasm), spontaneous (no gene).
- Glycine [periplasm] + Sodium [periplasm] -> Glycine [cytosol] + Sodium [cytosol]. Glycine transport in via sodium symport (periplasm), encoded by WP_046358150.1.
- Guanosine [periplasm] + H+ [periplasm] -> Guanosine [cytosol] + H+ [cytosol]. Guanosine transport in via proton symport (periplasm), no gene assigned.
- Sodium [periplasm] + Bicarbonate [periplasm] -> Bicarbonate [cytosol] + Sodium [cytosol]. Bicarbonate transport (Na/HCO3 cotransport periplasme), encoded by WP_046355358.1 or WP_046356918.1.
- H2O [periplasm] <-> H2O [cytosol]. H2O transport via diffusion (periplasm), spontaneous (no gene).
- H+ [periplasm] + Hexanoate (n-C6:0) [periplasm] <-> H+ [cytosol] + Hexanoate (n-C6:0) [cytosol]. Hexanoate transport via proton symport, reversible (periplasm), encoded by WP_046355818.1.
- ATP [cytosol] + H2O [cytosol] + KDO(2)-lipid IV(A) [cytosol] -> ADP [cytosol] + H+ [cytosol] + Phosphate [cytosol] + KDO(2)-lipid IV(A) [periplasm]. KDO(2)-lipid IV A transport via ABC system (periplasm), encoded by WP_046355027.1 or WP_046356893.1.
- L-alanine-L-glutamate [periplasm] + H+ [periplasm] -> L-alanine-L-glutamate [cytosol] + H+ [cytosol]. L-alanyl-L-glutamate transport in via proton symport (periplasm), encoded by WP_046354923.1 or WP_046356609.1.
- L-Lysine [cytosol] + H+ [periplasm] -> H+ [cytosol] + L-Lysine [periplasm]. L-lysine transport out via proton antiport (cytoplasm to periplasm), encoded by WP_046358329.1.
- Methanol [periplasm] <-> Methanol [cytosol]. Methanol reversible transport via diffusion (periplasm), spontaneous (no gene).
- 2 H+ [periplasm] + Oxaloacetate [periplasm] -> 2 H+ [cytosol] + Oxaloacetate [cytosol]. Oxaloacetate transport via proton symport 2 H  periplasm, encoded by WP_046355226.1.
- Formate [cytosol] + Oxalate [periplasm] <-> Oxalate [cytosol] + Formate [periplasm]. Oxalate:Formate antiporter (periplasm), no gene assigned.
- ATP [cytosol] + H2O [cytosol] + 1,2-didodecanoyl-sn-glycerol 3-phosphate [cytosol] -> ADP [cytosol] + H+ [cytosol] + Phosphate [cytosol] + 1,2-didodecanoyl-sn-glycerol 3-phosphate [periplasm]. Phosphatidate transport via ABC system (n-C12:0, periplasm), encoded by WP_046355027.1 or WP_046356893.1.
- ATP [cytosol] + H2O [cytosol] + 1,2-ditetradecanoyl-sn-glycerol 3-phosphate [cytosol] -> ADP [cytosol] + H+ [cytosol] + Phosphate [cytosol] + 1,2-ditetradecanoyl-sn-glycerol 3-phosphate [periplasm]. Phosphatidate transport via ABC system (n-C14:0, periplasm), encoded by WP_046355027.1 or WP_046356893.1.
- ATP [cytosol] + H2O [cytosol] + 1,2-ditetradec-7-enoyl-sn-glycerol 3-phosphate [cytosol] -> ADP [cytosol] + H+ [cytosol] + Phosphate [cytosol] + 1,2-ditetradec-7-enoyl-sn-glycerol 3-phosphate [periplasm]. Phosphatidate transport via ABC system (n-C14:1, periplasm), encoded by WP_046355027.1 or WP_046356893.1.
- ATP [cytosol] + H2O [cytosol] + 1,2-dihexadecanoyl-sn-glycerol 3-phosphate [cytosol] -> ADP [cytosol] + H+ [cytosol] + Phosphate [cytosol] + 1,2-dihexadecanoyl-sn-glycerol 3-phosphate [periplasm]. Phosphatidate transport via ABC system (n-C16:0, periplasm), encoded by WP_046355027.1 or WP_046356893.1.
- ATP [cytosol] + H2O [cytosol] + 1,2-dihexadec-9-enoyl-sn-glycerol 3-phosphate [cytosol] -> ADP [cytosol] + H+ [cytosol] + Phosphate [cytosol] + 1,2-dihexadec-9-enoyl-sn-glycerol 3-phosphate [periplasm]. Phosphatidate transport via ABC system (n-C16:1, periplasm), encoded by WP_046355027.1 or WP_046356893.1.
- ATP [cytosol] + H2O [cytosol] + 1,2-dioctadecanoyl-sn-glycerol 3-phosphate [cytosol] -> ADP [cytosol] + H+ [cytosol] + Phosphate [cytosol] + 1,2-dioctadecanoyl-sn-glycerol 3-phosphate [periplasm]. Phosphatidate transport via ABC system (n-C18:0, periplasm), encoded by WP_046355027.1 or WP_046356893.1.
- ATP [cytosol] + H2O [cytosol] + 1,2-dioctadec-11-enoyl-sn-glycerol 3-phosphate [cytosol] -> ADP [cytosol] + H+ [cytosol] + Phosphate [cytosol] + 1,2-dioctadec-11-enoyl-sn-glycerol 3-phosphate [periplasm]. Phosphatidate transport via ABC system (n-C18:1, periplasm), encoded by WP_046355027.1 or WP_046356893.1.
- ATP [cytosol] + H2O [cytosol] + Phosphatidylethanolamine (didodecanoyl, n-C12:0) [cytosol] -> ADP [cytosol] + H+ [cytosol] + Phosphate [cytosol] + Phosphatidylethanolamine (didodecanoyl, n-C12:0) [periplasm]. Phosphatidylethanolamine transport via ABC system (n-C12:0, periplasm), encoded by WP_046355027.1 or WP_046356893.1 or WP_046358331.1.
- ATP [cytosol] + H2O [cytosol] + Phosphatidylethanolamine (ditetradecanoyl, n-C14:0) [cytosol] -> ADP [cytosol] + H+ [cytosol] + Phosphate [cytosol] + Phosphatidylethanolamine (ditetradecanoyl, n-C14:0) [periplasm]. Phosphatidylethanolamine transport via ABC system (n-C14:0, periplasm), encoded by WP_046355027.1 or WP_046356893.1.
- ATP [cytosol] + H2O [cytosol] + Phosphatidylethanolamine (ditetradec-7-enoyl, n-C14:1) [cytosol] -> ADP [cytosol] + H+ [cytosol] + Phosphate [cytosol] + Phosphatidylethanolamine (ditetradec-7-enoyl, n-C14:1) [periplasm]. Phosphatidylethanolamine transport via ABC system (n-C14:1, periplasm), encoded by WP_046355027.1 or WP_046356893.1.
- ATP [cytosol] + H2O [cytosol] + Phosphatidylethanolamine (dihexadecanoyl, n-C16:0) [cytosol] -> ADP [cytosol] + H+ [cytosol] + Phosphate [cytosol] + Phosphatidylethanolamine (dihexadecanoyl, n-C16:0) [periplasm]. Phosphatidylethanolamine transport via ABC system (n-C16:0, periplasm), encoded by WP_046355027.1 or WP_046356893.1 or WP_046358331.1.
- ATP [cytosol] + H2O [cytosol] + Phosphatidylethanolamine (dihexadec-9enoyl, n-C16:1) [cytosol] -> ADP [cytosol] + H+ [cytosol] + Phosphate [cytosol] + Phosphatidylethanolamine (dihexadec-9enoyl, n-C16:1) [periplasm]. Phosphatidylethanolamine transport via ABC system (n-C16:1, periplasm), encoded by WP_046355027.1 or WP_046356893.1 or WP_046358331.1.
- ATP [cytosol] + H2O [cytosol] + Phosphatidylethanolamine (dioctadecanoyl, n-C18:0) [cytosol] -> ADP [cytosol] + H+ [cytosol] + Phosphate [cytosol] + Phosphatidylethanolamine (dioctadecanoyl, n-C18:0) [periplasm]. Phosphatidylethanolamine transport via ABC system (n-C18:0, periplasm), encoded by WP_046355027.1 or WP_046356893.1 or WP_046358331.1.
- ATP [cytosol] + H2O [cytosol] + Phosphatidylethanolamine (dioctadec-11-enoyl, n-C18:1) [cytosol] -> ADP [cytosol] + H+ [cytosol] + Phosphate [cytosol] + Phosphatidylethanolamine (dioctadec-11-enoyl, n-C18:1) [periplasm]. Phosphatidylethanolamine transport via ABC system (n-C18:1, periplasm), encoded by WP_046355027.1 or WP_046356893.1 or WP_046358331.1.
- ATP [cytosol] + H2O [cytosol] + Phosphatidylglycerol (didodecanoyl, n-C12:0) [cytosol] -> ADP [cytosol] + H+ [cytosol] + Phosphate [cytosol] + Phosphatidylglycerol (didodecanoyl, n-C12:0) [periplasm]. Phosphatidylglycerol transport via ABC system (n-C12:0, periplasm), encoded by WP_046355027.1 or WP_046356893.1.
- ATP [cytosol] + H2O [cytosol] + Phosphatidylglycerol (ditetradecanoyl, n-C14:0) [cytosol] -> ADP [cytosol] + H+ [cytosol] + Phosphate [cytosol] + Phosphatidylglycerol (ditetradecanoyl, n-C14:0) [periplasm]. Phosphatidylglycerol transport via ABC system (n-C14:0, periplasm), encoded by WP_046355027.1 or WP_046356893.1.
- ATP [cytosol] + H2O [cytosol] + Phosphatidylglycerol (ditetradec-7-enoyl, n-C14:1) [cytosol] -> ADP [cytosol] + H+ [cytosol] + Phosphate [cytosol] + Phosphatidylglycerol (ditetradec-7-enoyl, n-C14:1) [periplasm]. Phosphatidylglycerol transport via ABC system (n-C14:1, periplasm), encoded by WP_046355027.1 or WP_046356893.1.
- ATP [cytosol] + H2O [cytosol] + Phosphatidylglycerol (dihexadecanoyl, n-C16:0) [cytosol] -> ADP [cytosol] + H+ [cytosol] + Phosphate [cytosol] + Phosphatidylglycerol (dihexadecanoyl, n-C16:0) [periplasm]. Phosphatidylglycerol transport via ABC system (n-C16:0, periplasm), encoded by WP_046355027.1 or WP_046356893.1.
- ATP [cytosol] + H2O [cytosol] + Phosphatidylglycerol (dihexadec-9-enoyl, n-C16:1) [cytosol] -> ADP [cytosol] + H+ [cytosol] + Phosphate [cytosol] + Phosphatidylglycerol (dihexadec-9-enoyl, n-C16:1) [periplasm]. Phosphatidylglycerol transport via ABC system (n-C16:1, periplasm), encoded by WP_046355027.1 or WP_046356893.1.
- ATP [cytosol] + H2O [cytosol] + Phosphatidylglycerol (dioctadecanoyl, n-C18:0) [cytosol] -> ADP [cytosol] + H+ [cytosol] + Phosphate [cytosol] + Phosphatidylglycerol (dioctadecanoyl, n-C18:0) [periplasm]. Phosphatidylglycerol transport via ABC system (n-C18:0, periplasm), encoded by WP_046355027.1 or WP_046356893.1.
- ATP [cytosol] + H2O [cytosol] + Phosphatidylglycerol (dioctadec-11-enoyl, n-C18:1) [cytosol] -> ADP [cytosol] + H+ [cytosol] + Phosphate [cytosol] + Phosphatidylglycerol (dioctadec-11-enoyl, n-C18:1) [periplasm]. Phosphatidylglycerol transport via ABC system (n-C18:1, periplasm), encoded by WP_046355027.1 or WP_046356893.1.
- ATP [cytosol] + H2O [cytosol] + Phosphatidylglycerophosphate (didodecanoyl, n-C12:0) [cytosol] -> ADP [cytosol] + H+ [cytosol] + Phosphate [cytosol] + Phosphatidylglycerophosphate (didodecanoyl, n-C12:0) [periplasm]. Phosphatidylglycerophosphate transport via ABC system (n-C12:0, periplasm), encoded by WP_046355027.1 or WP_046356893.1 or WP_046358331.1.
- ATP [cytosol] + H2O [cytosol] + Phosphatidylglycerophosphate (ditetradecanoyl, n-C14:0) [cytosol] -> ADP [cytosol] + H+ [cytosol] + Phosphate [cytosol] + Phosphatidylglycerophosphate (ditetradecanoyl, n-C14:0) [periplasm]. Phosphatidylglycerophosphate transport via ABC system (n-C14:0, periplasm), encoded by WP_046355027.1 or WP_046356893.1.
- ATP [cytosol] + H2O [cytosol] + Phosphatidylglycerophosphate (ditetradec-7-enoyl, n-C14:1) [cytosol] -> ADP [cytosol] + H+ [cytosol] + Phosphate [cytosol] + Phosphatidylglycerophosphate (ditetradec-7-enoyl, n-C14:1) [periplasm]. Phosphatidylglycerophosphate transport via ABC system (n-C14:1, periplasm), encoded by WP_046355027.1 or WP_046356893.1.
- ATP [cytosol] + H2O [cytosol] + Phosphatidylglycerophosphate (dihexadecanoyl, n-C16:0) [cytosol] -> ADP [cytosol] + H+ [cytosol] + Phosphate [cytosol] + Phosphatidylglycerophosphate (dihexadecanoyl, n-C16:0) [periplasm]. Phosphatidylglycerophosphate transport via ABC system (n-C16:0, periplasm), encoded by WP_046355027.1 or WP_046356893.1 or WP_046358331.1.
- ATP [cytosol] + H2O [cytosol] + Phosphatidylglycerophosphate (dihexadec-9-enoyl, n-C16:1) [cytosol] -> ADP [cytosol] + H+ [cytosol] + Phosphate [cytosol] + Phosphatidylglycerophosphate (dihexadec-9-enoyl, n-C16:1) [periplasm]. Phosphatidylglycerophosphate transport via ABC system (n-C16:1, periplasm), encoded by WP_046355027.1 or WP_046356893.1 or WP_046358331.1.
- ATP [cytosol] + H2O [cytosol] + Phosphatidylglycerophosphate (dioctadecanoyl, n-C18:0) [cytosol] -> ADP [cytosol] + H+ [cytosol] + Phosphate [cytosol] + Phosphatidylglycerophosphate (dioctadecanoyl, n-C18:0) [periplasm]. Phosphatidylglycerophosphate transport via ABC system (n-C18:0, periplasm), encoded by WP_046355027.1 or WP_046356893.1 or WP_046358331.1.
- ATP [cytosol] + H2O [cytosol] + Phosphatidylglycerophosphate (dioctadec-11-enoyl, n-C18:1) [cytosol] -> ADP [cytosol] + H+ [cytosol] + Phosphate [cytosol] + Phosphatidylglycerophosphate (dioctadec-11-enoyl, n-C18:1) [periplasm]. Phosphatidylglycerophosphate transport via ABC system (n-C18:1, periplasm), encoded by WP_046355027.1 or WP_046356893.1 or WP_046358331.1.
- H+ [periplasm] + Propionate (n-C3:0) [periplasm] -> H+ [cytosol] + Propionate (n-C3:0) [cytosol]. H+/Propionate symporter (periplasm), encoded by WP_046354189.1.
- Sodium [periplasm] + Propionate (n-C3:0) [periplasm] -> Sodium [cytosol] + Propionate (n-C3:0) [cytosol]. Na+/Propionate symporter (periplasm), encoded by WP_046354189.1.
- ATP [cytosol] + H2O [cytosol] + L-Prolinylglycine [periplasm] -> ADP [cytosol] + H+ [cytosol] + Phosphate [cytosol] + L-Prolinylglycine [cytosol]. L-Prolinylglycine (Pro-Gly) transport via ABC system (periplasm), no gene assigned.
- H+ [periplasm] + Pyruvate [periplasm] <-> H+ [cytosol] + Pyruvate [cytosol]. Pyruvate reversible transport via proton symport (periplasm), encoded by WP_046354189.1.
- Sodium [periplasm] + Pyruvate [periplasm] -> Sodium [cytosol] + Pyruvate [cytosol]. Pyruvate transport via sodium symport, encoded by WP_046354189.1.
- ATP [cytosol] + H2O [cytosol] + Salmochelin-S4 [cytosol] -> ADP [cytosol] + H+ [cytosol] + Phosphate [cytosol] + Salmochelin-S4 [periplasm]. Salmochelin S4 transport via ABC system periplasm, encoded by WP_046354880.1.
- H+ [periplasm] + L-Serine [periplasm] <-> H+ [cytosol] + L-Serine [cytosol]. L-serine reversible transport via proton symport (periplasm), encoded by WP_046357257.1.
- Sodium [periplasm] + L-Serine [periplasm] -> Sodium [cytosol] + L-Serine [cytosol]. L-serine via sodium symport (periplasm), encoded by WP_046354814.1.
- ATP [cytosol] + H2O [cytosol] + Taurine [periplasm] -> ADP [cytosol] + H+ [cytosol] + Phosphate [cytosol] + Taurine [cytosol]. Taurine transport via ABC system (periplasm) (EC 3.6.3.36), no gene assigned.
- H+ [periplasm] + L-Tyrosine [periplasm] <-> H+ [cytosol] + L-Tyrosine [cytosol]. L-tyrosine reversible transport via proton symport (periplasm), encoded by WP_046355485.1 or WP_046356145.1 or WP_052961098.1.
- H+ [periplasm] + 4-Hydroxybenzoate [periplasm] <-> 4-Hydroxybenzoate [cytosol] + H+ [cytosol]. UHBZ1t LPAREN pp RPAREN, no gene assigned.
- H+ [periplasm] + Uridine [periplasm] <-> H+ [cytosol] + Uridine [cytosol]. Uridine transport in via proton symport (periplasm), no gene assigned.
- H+ [periplasm] + Arsenate [periplasm] <-> Arsenate [cytosol] + H+ [cytosol]. Arsenate reversible transport via symport (periplasm), no gene assigned.
- Arsenate [cytosol] + Sodium [periplasm] -> Sodium [cytosol] + Arsenate [periplasm]. Arsenate transporter via sodium antiport (periplasm), encoded by WP_046356104.1.
- ATP [cytosol] + H2O [cytosol] + L-Cysteine [periplasm] -> ADP [cytosol] + L-Cysteine [cytosol] + H+ [cytosol] + Phosphate [cytosol]. L-cysteine uptake via ABC system (periplasm) (EC 3.6.3.21), no gene assigned.
- L-Cysteine [cytosol] -> L-Cysteine [periplasm]. L-cysteine export via facilitated transport, encoded by WP_046357928.1.
- H+ [periplasm] + D Arabinose [periplasm] -> H+ [cytosol] + D Arabinose [cytosol]. D-arabinose transport via proton symport (periplasm), encoded by WP_046354533.1.
- H+ [periplasm] + D Arabinose [cytosol] -> H+ [cytosol] + D Arabinose [periplasm]. D-arabinose transport via proton antiport (periplasm), encoded by WP_046356189.1.
- H+ [cytosol] + Indole [cytosol] -> H+ [periplasm] + Indole [periplasm]. Indole transport via proton symport, irreversible (periplasm), encoded by WP_046355052.1 or WP_046355657.1 or (WP_046355051.1 and WP_046355052.1) or (WP_046355051.1 and WP_046356492.1) or (WP_046354474.1 and WP_046355051.1 and WP_046355052.1).
- H+ [periplasm] + Indole [periplasm] <-> H+ [cytosol] + Indole [cytosol]. Indole transport via proton symport, reversible (periplasm), no gene assigned.
- L-Threonine [cytosol] + H+ [periplasm] -> H+ [cytosol] + L-Threonine [periplasm]. L-threonine efflux transport via proton antiport (periplasm), encoded by WP_046355226.1 or WP_046355625.1.
- Sodium [periplasm] + L-Threonine [periplasm] -> Sodium [cytosol] + L-Threonine [cytosol]. L-threonine  via sodium symport (periplasm), encoded by WP_046354814.1.